Organism: Apophysomyces ossiformis. Proteins placed by automatic annotation (unreviewed entries).

Other members. Genes: EC973_003317 (A0A8H7EU99)

Pathway: UMP biosynthesis via salvage pathway (pyrimidine metabolism) in Apophysomyces ossiformis.
